# Phenylalanine metabolism - Microvirga lotononidis
KEGG pathway mld00360
Organism: Microvirga lotononidis (Prokaryotes > Bacteria > Alphaproteobacteria > Microvirga)
Derived from the reference map by orthology, which does not show that the pathway is active here.
Class: Metabolism > Amino acid metabolism

[Phenylacetate degradation, phenylaxetate => acetyl-CoA/succinyl-CoA (module M00878, partly present)]
1. Phenylacetic acid => Phenylacetyl-CoA. ATP + Phenylacetic acid + CoA <=> AMP + Diphosphate + Phenylacetyl-CoA (R02539, EC 6.2.1.30). Catalysed by phenylacetate-CoA ligase: paaK (U0023_11355).
2. Phenylacetyl-CoA => 2-(1,2-Epoxy-1,2-dihydrophenyl)acetyl-CoA. Phenylacetyl-CoA + Oxygen + NADPH + H+ <=> 2-(1,2-Epoxy-1,2-dihydrophenyl)acetyl-CoA + H2O + NADP+ (R09838, EC 1.14.13.149). Catalysed by ring-1,2-phenylacetyl-CoA epoxidase subunit PaaA: paaA (U0023_11320); ring-1,2-phenylacetyl-CoA epoxidase subunit PaaB: paaB (U0023_11325); ring-1,2-phenylacetyl-CoA epoxidase subunit PaaC: paaC (U0023_11330); ring-1,2-phenylacetyl-CoA epoxidase subunit PaaD: paaD (U0023_11335); ring-1,2-phenylacetyl-CoA epoxidase subunit PaaE: paaE (U0023_11340).
3. 2-(1,2-Epoxy-1,2-dihydrophenyl)acetyl-CoA <=> 2-Oxepin-2(3H)-ylideneacetyl-CoA (R09837, EC 5.3.3.18). Catalysed by 2-(1,2-epoxy-1,2-dihydrophenyl)acetyl-CoA isomerase: paaG (U0023_11365), U0023_16285.
4. 2-Oxepin-2(3H)-ylideneacetyl-CoA => 3-Oxo-5,6-dehydrosuberyl-CoA semialdehyde. 2-Oxepin-2(3H)-ylideneacetyl-CoA + H2O <=> 3-Oxo-5,6-dehydrosuberyl-CoA semialdehyde (R09836, EC 3.3.2.12). Catalysed by oxepin-CoA hydrolase / 3-oxo-5,6-dehydrosuberyl-CoA semialdehyde dehydrogenase: paaZ (U0023_11310).
5. 3-Oxo-5,6-dehydrosuberyl-CoA semialdehyde => 3-Oxo-5,6-dehydrosuberyl-CoA. 3-Oxo-5,6-dehydrosuberyl-CoA semialdehyde + NADP+ + H2O <=> 3-Oxo-5,6-dehydrosuberyl-CoA + NADPH + H+ (R09820, EC 1.2.1.91). Catalysed by oxepin-CoA hydrolase / 3-oxo-5,6-dehydrosuberyl-CoA semialdehyde dehydrogenase: paaZ.
6. 3-Oxo-5,6-dehydrosuberyl-CoA => 5-Carboxy-2-pentenoyl-CoA. 3-Oxo-5,6-dehydrosuberyl-CoA + CoA <=> 5-Carboxy-2-pentenoyl-CoA + Acetyl-CoA (R09839, EC 2.3.1.223). Catalysed by 2-(1,2-epoxy-1,2-dihydrophenyl)acetyl-CoA isomerase: paaG, U0023_16285.
7. 5-Carboxy-2-pentenoyl-CoA => (3S)-3-Hydroxyadipyl-CoA. 5-Carboxy-2-pentenoyl-CoA + H2O <=> (3S)-3-Hydroxyadipyl-CoA (R06942, EC 4.2.1.17). Catalysed by enoyl-CoA hydratase: U0023_07605.
8. (3S)-3-Hydroxyadipyl-CoA => 3-Oxoadipyl-CoA. (3S)-3-Hydroxyadipyl-CoA + NAD+ <=> 3-Oxoadipyl-CoA + NADH + H+ (R06941, EC 1.1.1.157). Catalysed by 3-hydroxybutyryl-CoA dehydrogenase: U0023_05745.
9. 3-Oxoadipyl-CoA => Succinyl-CoA. Reaction R00829. No gene is listed for this step.

[Further reactions]
  trans-3-Hydroxycinnamate => trans-2,3-Dihydroxycinnamate. trans-3-Hydroxycinnamate + Oxygen + NADH + H+ <=> trans-2,3-Dihydroxycinnamate + H2O + NAD+ (R06787, EC 1.14.13.127). Catalysed by 3-(3-hydroxy-phenyl)propionate hydroxylase: U0023_11565.
  3-(3-Hydroxyphenyl)propanoic acid => 3-(2,3-Dihydroxyphenyl)propanoate. 3-(3-Hydroxyphenyl)propanoic acid + Oxygen + NADH + H+ <=> 3-(2,3-Dihydroxyphenyl)propanoate + H2O + NAD+ (R06786, EC 1.14.13.127). Catalysed by 3-(3-hydroxy-phenyl)propionate hydroxylase: U0023_11565.
  Phenylacetyl-CoA => Phenylacetic acid. Phenylacetyl-CoA + H2O <=> Phenylacetic acid + CoA (R09840, EC 3.1.2.-). Catalysed by acyl-CoA thioesterase: paaI (U0023_11360).
  Phenylpyruvate <=> L-Phenylalanine. L-Phenylalanine + 2-Oxoglutarate <=> Phenylpyruvate + L-Glutamate (R00694, EC 2.6.1.1, 2.6.1.57, 2.6.1.9). Catalysed by aspartate aminotransferase: U0023_24135, U0023_14030; histidinol-phosphate aminotransferase: U0023_28245, U0023_10195; aromatic-amino-acid transaminase: U0023_05400.
  Phenylpyruvate => 2-Hydroxyphenylacetate. Phenylpyruvate + Oxygen <=> 2-Hydroxyphenylacetate + CO2 (R01372, EC 1.13.11.27). Catalysed by 4-hydroxyphenylpyruvate dioxygenase: hppD (U0023_00390).
  D-Phenylalanine <=> Phenylpyruvate. D-Phenylalanine + 2-Oxoglutarate <=> Phenylpyruvate + D-Glutamate (R01582, EC 2.6.1.21). Catalysed by D-alanine transaminase: U0023_33825, U0023_03305.
  2-Phenylacetamide => Phenylacetic acid. 2-Phenylacetamide + H2O <=> Phenylacetic acid + Ammonia (R02540, EC 3.5.1.4). Catalysed by amidase: U0023_25505, U0023_06460.
  L-Phenylalanine => N-Acetyl-L-phenylalanine. Acetyl-CoA + L-Phenylalanine <=> CoA + N-Acetyl-L-phenylalanine (R00693, EC 2.3.1.53). Catalysed by L-phenylalanine/L-methionine N-acetyltransferase: U0023_14620.
  Phenethylamine <=> Phenylacetaldehyde. Phenethylamine + Oxygen + H2O <=> Phenylacetaldehyde + Ammonia + Hydrogen peroxide (R02613, EC 1.4.3.4). Catalysed by monoamine oxidase: U0023_23010, U0023_25045.
